Organism: Klebsiella pneumoniae IS43. Proteins placed by automatic annotation (unreviewed entries).

Sub-pathway: L-tryptophan from chorismate
Step 2 of 5: anthranilate phosphoribosyltransferase (EC 2.4.2.18). Genes: trpD (W1DLF1)
  N-(5-phospho-beta-D-ribosyl)anthranilate + diphosphate = 5-phospho-alpha-D-ribose 1-diphosphate + anthranilate [RHEA:11768]
Step 5 of 5: tryptophan synthase (EC 4.2.1.20). Genes: W1DJ54
  (1S,2R)-1-C-(indol-3-yl)glycerol 3-phosphate + L-serine = D-glyceraldehyde 3-phosphate + L-tryptophan + H2O [RHEA:10532]

Not placed at a step:
Other members. Genes: W1DH92

Pathway: L-tryptophan biosynthesis (amino-acid biosynthesis) in Klebsiella pneumoniae IS43.
